Pathway: Glutathione metabolism - Caldibacillus thermoamylovorans
KEGG pathway bthv00480
Organism: Caldibacillus thermoamylovorans (Prokaryotes > Bacteria > Bacilli > Caldibacillus)
Projected from a reference pathway through KEGG orthologs, so not all of it need apply to this organism.
Class: Metabolism > Metabolism of other amino acids

[Reactions]
* 5-Oxoproline => L-Glutamate. ATP + 5-Oxoproline + 2 H2O <=> ADP + Orthophosphate + L-Glutamate (R00251, EC 3.5.2.9). Catalysed by 5-oxoprolinase (ATP-hydrolysing) subunit A: CQJ30_17250.
* Glutathione => Glutathione disulfide. Hydrogen peroxide + 2 Glutathione <=> Glutathione disulfide + 2 H2O (R00274, EC 1.11.1.9). Catalysed by glutathione peroxidase: CQJ30_03945.
* Glutathione => Cys-Gly + L-Glutamate. Glutathione + H2O <=> Cys-Gly + L-Glutamate (R00494, EC 3.4.19.13). Catalysed by gamma-glutamyltranspeptidase / glutathione hydrolase: ggt (CQJ30_18060).
* Glutathione + L-Amino acid => (5-L-Glutamyl)-L-amino acid + Cys-Gly. Glutathione + L-Amino acid <=> Cys-Gly + (5-L-Glutamyl)-L-amino acid (R01262, EC 2.3.2.2). Catalysed by gamma-glutamyltranspeptidase / glutathione hydrolase: ggt.
* R-S-Glutathione => R-S-Cysteinylglycine + L-Glutamate. R-S-Glutathione + H2O <=> R-S-Cysteinylglycine + L-Glutamate (R03916, EC 2.3.2.2). Catalysed by gamma-glutamyltranspeptidase / glutathione hydrolase: ggt.
* NADP+ => NADPH. Isocitrate + NADP+ <=> 2-Oxoglutarate + CO2 + NADPH + H+ (R00267, EC 1.1.1.42). Catalysed by isocitrate dehydrogenase: CQJ30_13525.
* NADP+ => NADPH. 6-Phospho-D-gluconate + NADP+ <=> D-Ribulose 5-phosphate + CO2 + NADPH + H+ (R01528, EC 1.1.1.44). Catalysed by 6-phosphogluconate dehydrogenase: CQJ30_11845, gnd (CQJ30_01920), gnd (CQJ30_02310).
* NADP+ => NADPH. beta-D-Glucose 6-phosphate + NADP+ <=> D-Glucono-1,5-lactone 6-phosphate + NADPH + H+ (R02736, EC 1.1.1.363, 1.1.1.49). Catalysed by glucose-6-phosphate 1-dehydrogenase: CQJ30_11840.
* Putrescine => Spermidine. S-Adenosylmethioninamine + Putrescine <=> 5'-Methylthioadenosine + Spermidine (R01920, EC 2.5.1.16). Catalysed by spermidine synthase: CQJ30_18405.
* Cadaverine => Aminopropylcadaverine. S-Adenosylmethioninamine + Cadaverine <=> 5'-Methylthioadenosine + Aminopropylcadaverine (R08359, EC 2.5.1.16). Catalysed by spermidine synthase: CQJ30_18405.
